Organism: Psychrobacillus lasiicapitis. Proteins placed by automatic annotation (unreviewed entries).

Sub-pathway: 2,5-dioxopentanoate from D-glucarate
Step 2 of 2: 5-dehydro-4-deoxyglucarate dehydratase (EC 4.2.1.41). Genes: kdgD (FG382_14980, A0A544T3B9)
  5-dehydro-4-deoxy-D-glucarate + H(+) = 2,5-dioxopentanoate + CO2 + H2O [RHEA:24608]

Pathway: D-glucarate degradation (carbohydrate acid metabolism) in Psychrobacillus lasiicapitis.
